pyrimidine deoxyribonucleotides de novo biosynthesis III in Saccharina latissima
Subsystem of 16bestgem Saccharina latissima FEMALE, a genome-scale metabolic model of Saccharina latissima. It holds 7 reactions and 48 genes.

1. CDPREDUCT-RXN
   CDP + a reduced thioredoxin -> dCDP + an oxidized thioredoxin + H2O  (cytosol)
   Genes: (S_latissima_F_contig1440_3227_1) or (S_latissima_F_contig50_12600_1) or (S_latissima_F_contig2775_8622_1 and S_latissima_F_contig1497_3517_1 and S_latissima_F_contig208_6280_1) or (S_latissima_F_contig133_2488_1) or (S_latissima_F_contig238_7452_1) or (S_latissima_F_contig1497_3517_1 and S_latissima_F_contig208_6280_1) or (S_latissima_F_contig2775_8622_1) or (S_latissima_F_contig208_6280_1) or (S_latissima_F_contig1497_3517_1) or (S_latissima_F_contig52_12902_1)

2. ATP:nucleoside-diphosphate phosphatransferase (DCDPKIN-RXN)
   ATP + dCDP -> ADP + dCTP  (cytosol)
   Genes: (S_latissima_F_contig110_871_1) or (S_latissima_F_contig832_16217_1) or (S_latissima_F_contig1357_2632_1) or (S_latissima_F_contig337_10053_1) or (S_latissima_F_contig440_11779_1) or (S_latissima_F_contig313_9570_1) or (S_latissima_F_contig4168_11400_1) or (S_latissima_F_contig2775_8622_1) or (S_latissima_F_contig52_12911_1) or (S_latissima_F_contig869_16547_1) or (S_latissima_F_contig1497_3517_1) or (S_latissima_F_contig318_9668_1) or (S_latissima_F_contig208_6280_1) or (S_latissima_F_contig511_12778_1) or (S_latissima_F_contig440_11779_1 and S_latissima_F_contig318_9668_1) or (S_latissima_F_contig2775_8622_1 and S_latissima_F_contig1497_3517_1 and S_latissima_F_contig208_6280_1) or (S_latissima_F_contig337_10054_1) or (S_latissima_F_contig353_10340_1) or (S_latissima_F_contig323_9804_1) or (S_latissima_F_contig511_12778_1 and S_latissima_F_contig313_9570_1) or (S_latissima_F_contig1497_3517_1 and S_latissima_F_contig208_6280_1)

3. ATP:dTMP phosphotransferase (DTMPKI-RXN)
   ATP + dTMP -> ADP + dTDP  (cytosol)
   Genes: (S_latissima_F_contig144_3206_1) or (S_latissima_F_contig2_5939_1) or (S_latissima_F_contig2036_6146_1)

4. ATP:nucleoside-diphosphate phosphatransferase (DTDPKIN-RXN)
   ATP + dTDP -> dTTP + ADP  (cytosol)
   Genes: (S_latissima_F_contig511_12778_1) or (S_latissima_F_contig313_9570_1) or (S_latissima_F_contig2775_8622_1) or (S_latissima_F_contig1357_2632_1) or (S_latissima_F_contig110_871_1) or (S_latissima_F_contig52_12911_1) or (S_latissima_F_contig869_16547_1) or (S_latissima_F_contig440_11779_1 and S_latissima_F_contig318_9668_1) or (S_latissima_F_contig832_16217_1) or (S_latissima_F_contig208_6280_1) or (S_latissima_F_contig4168_11400_1) or (S_latissima_F_contig1497_3517_1 and S_latissima_F_contig208_6280_1) or (S_latissima_F_contig318_9668_1) or (S_latissima_F_contig337_10054_1) or (S_latissima_F_contig337_10053_1) or (S_latissima_F_contig440_11779_1) or (S_latissima_F_contig1497_3517_1) or (S_latissima_F_contig2775_8622_1 and S_latissima_F_contig1497_3517_1 and S_latissima_F_contig208_6280_1) or (S_latissima_F_contig353_10340_1) or (S_latissima_F_contig323_9804_1) or (S_latissima_F_contig511_12778_1 and S_latissima_F_contig313_9570_1)

5. UDPREDUCT-RXN
   UDP + a reduced thioredoxin -> dUDP + an oxidized thioredoxin + H2O  (cytosol)
   Genes: (S_latissima_F_contig1440_3227_1) or (S_latissima_F_contig1497_3517_1 and S_latissima_F_contig208_6280_1) or (S_latissima_F_contig133_2488_1) or (S_latissima_F_contig50_12600_1) or (S_latissima_F_contig2775_8622_1) or (S_latissima_F_contig238_7452_1) or (S_latissima_F_contig1497_3517_1) or (S_latissima_F_contig208_6280_1) or (S_latissima_F_contig52_12902_1) or (S_latissima_F_contig2775_8622_1 and S_latissima_F_contig1497_3517_1 and S_latissima_F_contig208_6280_1)

6. ATP:nucleoside-diphosphate phosphatransferase (DUDPKIN-RXN)
   dUDP + ATP -> ADP + dUTP  (cytosol)
   Genes: (S_latissima_F_contig52_12911_1) or (S_latissima_F_contig511_12778_1 and S_latissima_F_contig313_9570_1) or (S_latissima_F_contig1357_2632_1) or (S_latissima_F_contig440_11779_1 and S_latissima_F_contig318_9668_1) or (S_latissima_F_contig832_16217_1) or (S_latissima_F_contig2775_8622_1 and S_latissima_F_contig1497_3517_1 and S_latissima_F_contig208_6280_1) or (S_latissima_F_contig511_12778_1) or (S_latissima_F_contig110_871_1) or (S_latissima_F_contig1497_3517_1 and S_latissima_F_contig208_6280_1) or (S_latissima_F_contig869_16547_1) or (S_latissima_F_contig2775_8622_1) or (S_latissima_F_contig208_6280_1) or (S_latissima_F_contig4168_11400_1) or (S_latissima_F_contig313_9570_1) or (S_latissima_F_contig318_9668_1) or (S_latissima_F_contig337_10054_1) or (S_latissima_F_contig337_10053_1) or (S_latissima_F_contig440_11779_1) or (S_latissima_F_contig1497_3517_1) or (S_latissima_F_contig353_10340_1) or (S_latissima_F_contig323_9804_1)

7. nucleotide diphosphatase (DUTP-PYROP-RXN)
   dUTP + H2O -> H+ + dUMP + diphosphate  (cytosol)
   Genes: (S_latissima_F_contig24_7511_1) or (S_latissima_F_contig1517_3632_1 and S_latissima_F_contig1517_3631_1 and S_latissima_F_contig2549_7982_1) or (S_latissima_F_contig254_7971_1) or (S_latissima_F_contig347_10237_1) or (S_latissima_F_contig1962_5748_1) or (S_latissima_F_contig89_16726_1) or (S_latissima_F_contig445_11836_1) or (S_latissima_F_contig1962_5749_1 and S_latissima_F_contig1962_5750_1) or (S_latissima_F_contig1126_1052_1) or (S_latissima_F_contig395_11032_1) or (S_latissima_F_contig157_3930_1) or (S_latissima_F_contig396_11047_1) or (S_latissima_F_contig390_10947_1) or (S_latissima_F_contig139_2875_1) or (S_latissima_F_contig6_13759_1) or (S_latissima_F_contig512_12787_1) or (S_latissima_F_contig3130_9576_1) or (S_latissima_F_contig1730_4752_1) or (S_latissima_F_contig1039_355_1) or (S_latissima_F_contig253_7935_1) or (S_latissima_F_contig1962_5749_1) or (S_latissima_F_contig1517_3631_1)